Organism: Grimontia indica. Proteins placed by automatic annotation (unreviewed entries).

Member: cytochrome-c oxidase (EC 7.1.1.9). Genes: D515_00282 (R1IT51), D515_01682 (R1J2E1)
  4 Fe(II)-[cytochrome c] + O2 + 8 H(+)(in) = 4 Fe(III)-[cytochrome c] + 2 H2O + 4 H(+)(out) [RHEA:11436]
Other members. Genes: D515_00285 (R1IZ76)

Pathway: oxidative phosphorylation (energy metabolism) in Grimontia indica.
